Organism: Trifolium pratense
Source: MapMan bin assignment (PLAZA 5.0)

Genes assigned to this bin (1):
- TPR.G33209

MapMan bin: DNA damage response > DNA damage sensing and signalling > DNA damage checkpoint activation > 9-1-1 DNA damage sensor complex > component RAD9
Identifier: 14.1.3.2.1
Parent bin: DNA damage response > DNA damage sensing and signalling > DNA damage checkpoint activation > 9-1-1 DNA damage sensor complex
